Predicted complex CCT2-CCT3-CCT4-CCT5 and others
Organism: Homo sapiens
Complex Portal accession: CPX-11304

Components:
PLAC8L1 (PLAC8-like protein 1, UniProt A1L4L8)
KLHL33 (Kelch-like protein 33, UniProt A6NCF5)
TUBAL3 (Tubulin alpha chain-like 3, UniProt A6NHL2)
PEX7 (Peroxisomal targeting signal 2 receptor, UniProt O00628)
PPP6C (Serine/threonine-protein phosphatase 6 catalytic subunit, UniProt O00743)
TXNDC9 (Thioredoxin domain-containing protein 9, UniProt O14530)
PDCD5 (Programmed cell death protein 5, UniProt O14737)
PFDN6 (Prefoldin subunit 6, UniProt O15212)
PFDN1 (Prefoldin subunit 1, UniProt O60925)
TCP1 (T-complex protein 1 subunit alpha, UniProt P17987)
TUBG1 (Tubulin gamma-1 chain, UniProt P23258)
CCT6A (T-complex protein 1 subunit zeta, UniProt P40227)
CCT5 (T-complex protein 1 subunit epsilon, UniProt P48643)
CCT3 (T-complex protein 1 subunit gamma, UniProt P49368)
CCT8 (T-complex protein 1 subunit theta, UniProt P50990)
CCT4 (T-complex protein 1 subunit delta, UniProt P50991)
FBXW4 (F-box/WD repeat-containing protein 4, UniProt P57775)
VBP1 (Prefoldin subunit 3, UniProt P61758)
TUBA1B (Tubulin alpha-1B chain, UniProt P68363)
IGBP1 (Immunoglobulin-binding protein 1, UniProt P78318)
CCT2 (T-complex protein 1 subunit beta, UniProt P78371)
CSTF1 (Cleavage stimulation factor subunit 1, UniProt Q05048)
PRKG2 (cGMP-dependent protein kinase 2, UniProt Q13237)
PDCL (Phosducin-like protein, UniProt Q13371)
CDK10 (Cyclin-dependent kinase 10, UniProt Q15131)
DCAF4L1 (DDB1- and CUL4-associated factor 4-like protein 1, UniProt Q3SXM0)
TTLL9 (Probable tubulin polyglutamylase TTLL9, UniProt Q3SXZ7)
KRTAP13-3 (Keratin-associated protein 13-3, UniProt Q3SY46)
DCAF12 (DDB1- and CUL4-associated factor 12, UniProt Q5T6F0)
FBXW9 (F-box/WD repeat-containing protein 9, UniProt Q5XUX1)
RFWD3 (E3 ubiquitin-protein ligase RFWD3, UniProt Q6PCD5)
TUBA3E (Tubulin alpha-3E chain, UniProt Q6PEY2)
WDR86 (WD repeat-containing protein 86, UniProt Q86TI4)
MARCHF9 (E3 ubiquitin-protein ligase MARCHF9, UniProt Q86YJ5)
WDR49 (Cilia- and flagella-associated protein 337, UniProt Q8IV35)
KLHDC8B (Kelch domain-containing protein 8B, UniProt Q8IXV7)
KLHDC8A (Kelch domain-containing protein 8A, UniProt Q8IYD2)
FBXW8 (F-box/WD repeat-containing protein 8, UniProt Q8N3Y1)
TCP11L2 (T-complex protein 11-like protein 2, UniProt Q8N4U5)
LFNG (Beta-1,3-N-acetylglucosaminyltransferase lunatic fringe, UniProt Q8NES3)
NEDD1 (Protein NEDD1, UniProt Q8NHV4)
DDB2 (DNA damage-binding protein 2, UniProt Q92466)
CCT6B (Probable T-complex protein 1 subunit zeta-2, UniProt Q92526)
RREB1 (Ras-responsive element-binding protein 1, UniProt Q92766)
DCAF5 (DDB1- and CUL4-associated factor 5, UniProt Q96JK2)
DNAAF10 (Dynein axonemal assembly factor 10, UniProt Q96MX6)
PFDN5 (Prefoldin subunit 5, UniProt Q99471)
CCT7 (T-complex protein 1 subunit eta, UniProt Q99832)
FYCO1 (FYVE and coiled-coil domain-containing protein 1, UniProt Q9BQS8)
HGH1 (Co-chaperone protein HGH1 homolog, UniProt Q9BTY7)
MLST8 (Target of rapamycin complex subunit LST8, UniProt Q9BVC4)
MTFR1L (Mitochondrial fission regulator 1-like, UniProt Q9H019)
PDCL3 (Phosducin-like protein 3, UniProt Q9H2J4)
FOLH1B (Putative N-acetylated-alpha-linked acidic dipeptidase, UniProt Q9HBA9)
RC3H2 (Roquin-2, UniProt Q9HBD1)
PFDN4 (Prefoldin subunit 4, UniProt Q9NQP4)
SEC31B (Protein transport protein Sec31B, UniProt Q9NQW1)
DCAF13 (DDB1- and CUL4-associated factor 13, UniProt Q9NV06)
DTL (Denticleless protein homolog, UniProt Q9NZJ0)
PFDN2 (Prefoldin subunit 2, UniProt Q9UHV9)
TUBD1 (Tubulin delta chain, UniProt Q9UJT1)

hu.MAP: huMAP3_14584.1
Evidence: machine learning method evidence used in automatic assertion (ECO:0008004)